LPS lipid A biosynthesis in Melissococcus plutonius ATCC 35311

Class: Bacterial outer membrane biogenesis. Proteins placed by automatic annotation (unreviewed entries).

Member: UDP-N-acetylglucosamine diphosphorylase (EC 2.7.7.23); glucosamine-1-phosphate N-acetyltransferase (EC 2.3.1.157). Genes: glmU (MPTP_0112, F3Y7Y3)
  N-acetyl-alpha-D-glucosamine 1-phosphate + UTP + H(+) = UDP-N-acetyl-alpha-D-glucosamine + diphosphate [RHEA:13509]
  alpha-D-glucosamine 1-phosphate + acetyl-CoA = N-acetyl-alpha-D-glucosamine 1-phosphate + CoA + H(+) [RHEA:13725]
